Heme biosynthesis in Endomicrobium proavitum Rsa215

Genome GCF_001027545.1 (Other_Bacteria); 3 of 14 orthologous groups present.

- GlnS, Glutamyl-tRNA synthetase (COG0008; EC 6.1.1.17): Epro_RS06370 (WP_052571321.1, 491 aa)
  tRNA(Glu) + L-glutamate + ATP = L-glutamyl-tRNA(Glu) + AMP + diphosphate
- HemN, Coproporphyrinogen III oxidase, SAM-dependent (COG0635; EC 1.3.98.3): Epro_RS00490 (WP_052569599.1, 356 aa)
  coproporphyrinogen III + 2 S-adenosyl-L-methionine = protoporphyrinogen IX + 2 5'-deoxyadenosine + 2 L-methionine + 2 CO2
- HemY, Protoporphyrinogen IX oxidase (COG1232; EC 1.3.3.4): Epro_RS02430 (WP_052570254.1, 427 aa)
  protoporphyrinogen IX + 3 O2 = protoporphyrin IX + 3 H2O2
Not found in this genome: HemA (COG0373), HemL (COG0001), HemB (COG0113), HemC (COG0181), HemD (COG1587), HemE (COG0407), HemF (COG0408), FldA (COG0716), HemJ (COG1981), HemH (COG0276), CysG2 (COG1648)
